One subsystem of AGORA2 Geobacillus stearothermophilus ATCC 7953, a genome-scale metabolic model of Geobacillus stearothermophilus ATCC 7953, version 2.01: 4 reactions and 10 genes.
Reactions are grouped by the subsystem they have in other AGORA2 strains.

reaction | equation | compartment | EC | gene rule | PMID
Thiosulfate thiol sulfurtransferase | 2 Reduced glutathione + thiosulfate(2-) <=> Oxidized glutathione + Hydrogen sulfide + Sulfite | cytoplasm | - | g.241233.CDS.804 or g.241233.CDS.1101 or g.241233.CDS.509 | -
sulfite reductase (NADPH2) | 3 Water + Hydrogen sulfide + 3 Nicotinamide adenine dinucleotide phosphate <=> 5 proton + 3 Nicotinamide adenine dinucleotide phosphate - reduced + Sulfite | cytoplasm | 1.8.2.2 | g.241233.CDS.3143 and g.241233.CDS.3026 | -
AMP,sulfite:thioredoxin-disulfide oxidoreductase(adenosine-5-phosphosulfate-forming) | Water + Phosphoadenosine phosphosulfate + Reduced thioredoxin => AMP + 2 proton + hydrogenphosphate + Sulfite + Oxidized thioredoxin | cytoplasm | 1.8.4.10 | g.241233.CDS.406 and g.241233.CDS.406 | -
Thioredoxin reductase (EC 1.8.1.9) | proton + Nicotinamide adenine dinucleotide phosphate - reduced + Oxidized thioredoxin <=> Nicotinamide adenine dinucleotide phosphate + Reduced thioredoxin | cytoplasm | 1.8.1.9 | g.241233.CDS.2178 or g.241233.CDS.1817 or g.241233.CDS.1260 or g.241233.CDS.458 | -

Subsystem: Sulfur metabolism